Lipoprotein biosynthesis (signal peptide cleavage) in Listeria aquatica FSL S10-1188

Class: Protein modification. Proteins placed by automatic annotation (unreviewed entries).

Other members. Genes: lspA (MAQA_04958, W7BIF1)
